Breast cancer - Pteropus alecto (black flying fox)
KEGG pathway pale05224
Organism: Pteropus alecto (black flying fox) (Eukaryotes > Animals > Mammals > Chiroptera)
Genes are placed on KEGG's reference pathway by orthology. The organism may not use every step.
Class: Human Diseases > Cancer: specific types

Breast cancer is the leading cause of cancer death among women worldwide. The vast majority of breast cancers are carcinomas that originate from cells lining the milk-forming ducts of the mammary gland. The molecular subtypes of breast cancer, which are based on the presence or absence of hormone receptors (estrogen and progesterone subtypes) and human epidermal growth factor receptor-2 (HER2), include: hormone receptor positive and HER2 negative (luminal A subtype), hormone receptor positive and HER2 positive (luminal B subtype), hormone receptor negative and HER2 positive (HER2 positive), and hormone receptor negative and HER2 negative (basal-like or triple-negative breast cancers (TNBCs)). Hormone receptor positive breast cancers are largely driven by the estrogen/ER pathway. In HER2 positive breast tumours, HER2 activates the PI3K/AKT and the RAS/RAF/MAPK pathways, and stimulate cell growth, survival and differentiation. In patients suffering from TNBC, the deregulation of various signalling pathways (Notch and Wnt/beta-catenin), EGFR protein have been confirmed. In the case of breast cancer only 8% of all cancers are hereditary, a phenomenon linked to genetic changes in BRCA1 or BRCA2. Somatic mutations in only three genes (TP53, PIK3CA and GATA3) occurred at >10% incidence across all breast cancers.

Interactions and regulation (reference wiring, genes placed by orthology):
Estradiol-17beta binds the complex of NCOA1/NCOA3 + FOS/JUN/SP1 + ESR1/ESR2.
ESR1/ESR2 induces expression of CCND1 and MYC.
Estradiol-17beta binds ESR1/ESR2.
Progesterone binds PGR.
Estradiol-17beta binds the complex of NCOA1/NCOA3 + ESR1/ESR2.
Progesterone binds the complex of PGR + NCOA1/NCOA3.
FGF1 group (FGF1, FGF2, FGF7, FGF9, FGF20, FGF16, FGF6, FGF8, FGF4, FGF18, FGF17, FGF5, FGF10, FGF22, FGF19, FGF21, FGF23) activates FGFR1.
FGFR1 activates SHC1 group (SHC1, SHC2, SHC3, SHC4) and PIK3CB group (PIK3CB, PIK3CA, PIK3CD, PIK3R1, PIK3R2, 102891637 [PIK3R1_2_3]).
SHC1 group activates GRB2.
GRB2 activates SOS1/SOS2.
SOS1/SOS2 activates HRAS/KRAS/NRAS.
HRAS/KRAS/NRAS activates ARAF/BRAF/RAF1.
ARAF/BRAF/RAF1 activates MAP2K1/MAP2K2 by phosphorylation.
MAP2K1/MAP2K2 activates MAPK3/MAPK1 by phosphorylation.
PIK3CB group activates Phosphatidylinositol-3,4,5-trisphosphate.
Phosphatidylinositol-3,4,5-trisphosphate activates AKT3/AKT1/AKT2.
AKT3/AKT1/AKT2 indirectly activates MTOR.
MTOR activates RPS6KB1/RPS6KB2.
ERBB2 activates SHC1 group and PIK3CB group.
PTEN inhibits Phosphatidylinositol-3,4,5-trisphosphate by dephosphorylation.
PGR induces expression of WNT1/WNT4 and TNFSF11.
IGF1 activates IGF1R.
IGF1R activates SHC1 group and PIK3CB group.
EGF activates EGFR.
EGFR activates SHC1 group and PIK3CB group.
TP53 has lost its interaction with CDKN1A, GADD45G/GADD45B/GADD45A, BAX, BAK1, DDB2 and POLK.
The complex of CDK4/CDK6 + CCND1 phosphorylates RB1.
RB1 dissociates from E2F1/E2F2/E2F3.
JAG1/JAG2 activates NOTCH1 group (NOTCH1, NOTCH2, NOTCH3, NOTCH4).
NOTCH1 group induces expression of ERBB2, HES1/HES5, HEY2/HEYL/102893208 [HEY] and FLT4.
HES1/HES5 induces expression of CCND1, CDKN1A, MYC, NFKB2 and ERBB2.
HEY2/HEYL/102893208 [HEY] induces expression of CCND1, CDKN1A, MYC, NFKB2 and ERBB2.
KIT activates SHC1 group and PIK3CB group.
DLL3/DLL4/DLL1 activates NOTCH1 group.
WNT2B group (WNT2B, WNT2, WNT3, WNT3A, WNT4, WNT5B, WNT5A, WNT6, WNT7A, WNT7B, WNT8B, WNT8A, WNT9A, WNT10A, WNT10B, WNT11, WNT16, WNT1, 102885223 [WNT9]) activates the complex of LRP6/LRP5 + FZD7 group (FZD7, FZD1, FZD2, FZD3, FZD4, FZD8, FZD5, FZD6, FZD9, FZD10).
FZD7 group activates DVL2/DVL1/DVL3.
DVL2/DVL1/DVL3 inhibits GSK3B.
GSK3B inhibits CTNNB1 by phosphorylation.
GSK3B binds AXIN1/AXIN2.
AXIN1/AXIN2 binds APC/APC2.
CTNNB1 binds CSNK1A1.
CTNNB1 activates TCF7 group (TCF7, TCF7L1, TCF7L2, LEF1).
TCF7 group induces expression of MYC and CCND1.
102896339 [FRAT1] binds DVL2/DVL1/DVL3.

Genes:
FZD8 (102877864): LOW QUALITY PROTEIN: frizzled-8 [K02375]
ARAF (102877877): serine/threonine-protein kinase A-Raf isoform X2 [K08845; EC 2.7.11.1]
WNT11 (102877879): protein Wnt-11 [K01384]
ESR1 (102877910): estrogen receptor isoform X1 [K08550]
WNT3 (102877979): proto-oncogene Wnt-3 [K00312]
FZD9 (102878169): frizzled-9 [K02842]
GADD45G (102878191): growth arrest and DNA damage-inducible protein GADD45 gamma [K04402]
WNT8B (102878209): protein Wnt-8b [K00714]
LRP6 (102878233): low-density lipoprotein receptor-related protein 6 [K03068]
ESR2 (102878324): estrogen receptor beta isoform X2 [K08551]
BRAF (102878393): serine/threonine-protein kinase B-raf isoform X2 [K04365; EC 2.7.11.1]
AXIN1 (102878657): axin-1 isoform X1 [K02157]
GRB2 (102878822): growth factor receptor-bound protein 2 isoform X1 [K04364]
MAP2K2 (102879034): dual specificity mitogen-activated protein kinase kinase 2 [K04369; EC 2.7.12.2]
PIK3R1 (102879163): phosphatidylinositol 3-kinase regulatory subunit alpha isoform X1 [K02649]
AKT3 (102879337): RAC-gamma serine/threonine-protein kinase isoform X1 [K04456; EC 2.7.11.1]
PIK3R2 (102879453): phosphatidylinositol 3-kinase regulatory subunit beta [K02649]
DDB2 (102879479): DNA damage-binding protein 2 isoform X1 [K10140]
SHC3 (102879956): SHC-transforming protein 3 [K17448]
CTNNB1 (102880017): LOW QUALITY PROTEIN: catenin beta-1 [K02105]
DVL2 (102880039): segment polarity protein dishevelled homolog DVL-2 isoform X1 [K02353]
APC (102880260): adenomatous polyposis coli protein isoform X3 [K02085]
PIK3CB (102880320): phosphatidylinositol 4,5-bisphosphate 3-kinase catalytic subunit beta isoform [K00922; EC 2.7.1.153]
TCF7L2 (102880370): transcription factor 7-like 2 isoform X2 [K04491]
FZD7 (102880538): frizzled-7 [K02432]
WNT2B (102880959): protein Wnt-2b isoform X1 [K00182]
DVL1 (102881158): segment polarity protein dishevelled homolog DVL-1 isoform X1 [K02353]
WNT5B (102881682): protein Wnt-5b isoform X2 [K00444]
PTEN (102881949): phosphatidylinositol 3,4,5-trisphosphate 3-phosphatase and dual-specificity protein phosphatase PTEN isoform X1 [K01110; EC 3.1.3.16, 3.1.3.48, 3.1.3.67]
WNT16 (102882050): LOW QUALITY PROTEIN: protein Wnt-16 [K01558]
WNT10A (102882121): protein Wnt-10a [K01357]
WNT6 (102882368): protein Wnt-6 isoform X1 [K00445]
GSK3B (102882441): glycogen synthase kinase-3 beta isoform X4 [K03083; EC 2.7.11.26]
SOS1 (102882462): son of sevenless homolog 1 isoform X1 [K03099]
DLL3 (102882856): delta-like protein 3 [K06051]
PGR (102882873): progesterone receptor isoform X1 [K08556]
JAG1 (102883084): protein jagged-1 [K06052]
FGF23 (102883346): fibroblast growth factor 23 [K22428]
FZD5 (102883426): LOW QUALITY PROTEIN: frizzled-5 [K02375]
BAK1 (102883540): bcl-2 homologous antagonist/killer [K14021]
FZD2 (102884150): frizzled-2 [K02235]
E2F2 (102884459): transcription factor E2F2 isoform X1 [K09389]
WNT9A (102884543): protein Wnt-9a [K01064]
CSNK1A1 (102884974): casein kinase I isoform X3 [K08957; EC 2.7.11.1]
WNT2 (102885080): protein Wnt-2 [K00182]
FGF19 (102885081): fibroblast growth factor 19 [K22603]
MTOR (102885092): serine/threonine-protein kinase mTOR [K07203; EC 2.7.11.1]
BAX (102885135): apoptosis regulator BAX isoform X1 [K02159]
AKT1 (102885144): RAC-alpha serine/threonine-protein kinase isoform X1 [K04456; EC 2.7.11.1]
102885223: protein Wnt-9b [K01064]
ERBB2 (102885300): LOW QUALITY PROTEIN: receptor tyrosine-protein kinase erbB-2 [K05083; EC 2.7.10.1]
CCND1 (102885330): G1/S-specific cyclin-D1 [K04503]
NCOA1 (102885576): nuclear receptor coactivator 1 isoform X1 [K09101; EC 2.3.1.48]
MAPK3 (102885749): mitogen-activated protein kinase 3 [K04371; EC 2.7.11.24]
TCF7 (102885788): transcription factor 7 isoform X4 [K02620]
GADD45B (102885790): growth arrest and DNA damage-inducible protein GADD45 beta [K04402]
AXIN2 (102885831): axin-2 [K04385]
NRAS (102885950): GTPase NRas isoform X2 [K07828]
SHC2 (102885958): SHC-transforming protein 2 [K17447]
IGF1R (102885962): insulin-like growth factor 1 receptor [K05087; EC 2.7.10.1]
TCF7L1 (102886093): transcription factor 7-like 1 [K04490]
GADD45A (102886440): growth arrest and DNA damage-inducible protein GADD45 alpha [K04402]
FGF21 (102886540): fibroblast growth factor 21 [K22429]
LEF1 (102886933): lymphoid enhancer-binding factor 1 isoform X1 [K04492]
E2F3 (102887239): transcription factor E2F3 isoform X1 [K06620]
NOTCH2 (102887446): LOW QUALITY PROTEIN: neurogenic locus notch homolog protein 2 [K20994]
FGF7 (102887777): fibroblast growth factor 7 [K04358]
FGF9 (102887882): fibroblast growth factor 9 [K04358]
WNT1 (102888016): proto-oncogene Wnt-1 [K03209]
FGF20 (102888098): fibroblast growth factor 20 [K04358]
WNT10B (102888263): protein Wnt-10b [K01357]
WNT7A (102888597): protein Wnt-7a [K00572]
WNT4 (102888866): protein Wnt-4 [K00408]
SHC4 (102888926): SHC-transforming protein 4 [K17449]
PIK3CA (102889227): phosphatidylinositol 4,5-bisphosphate 3-kinase catalytic subunit alpha isoform [K00922; EC 2.7.1.153]
RPS6KB1 (102889369): ribosomal protein S6 kinase beta-1 isoform X1 [K04688; EC 2.7.11.1]
PIK3CD (102889576): LOW QUALITY PROTEIN: phosphatidylinositol 4,5-bisphosphate 3-kinase catalytic subunit delta isoform [K00922; EC 2.7.1.153]
SOS2 (102889597): son of sevenless homolog 2 [K03099]
TP53 (102889604): cellular tumor antigen p53 [K04451]
NOTCH1 (102889752): neurogenic locus notch homolog protein 1 [K02599]
FLT4 (102889771): vascular endothelial growth factor receptor 3 [K05097; EC 2.7.10.1]
FZD6 (102890002): frizzled-6 [K02376]
FZD3 (102890038): frizzled-3 isoform X1 [K02329]
HES1 (102890128): transcription factor HES-1 [K06054]
FGF16 (102890153): fibroblast growth factor 16 [K04358]
IGF1 (102890331): insulin-like growth factor I isoform X3 [K05459]
WNT5A (102890342): protein Wnt-5a isoform X5 [K00444]
POLK (102890888): DNA polymerase kappa isoform X1 [K03511; EC 2.7.7.7]
RPS6KB2 (102891214): ribosomal protein S6 kinase beta-2 isoform X1 [K04688; EC 2.7.11.1]
JAG2 (102891267): protein jagged-2 [K21635]
FOS (102891428): proto-oncogene c-Fos [K04379]
EGF (102891552): pro-epidermal growth factor isoform X1 [K04357]
DLL4 (102891557): delta-like protein 4 isoform X2 [K06051]
HEY2 (102891586): hairy/enhancer-of-split related with YRPW motif protein 2 [K09091]
102891637: phosphoinositide-3-kinase regulatory subunit alpha/beta/delta [K02649]
APC2 (102891886): adenomatous polyposis coli protein 2 [K02085]
FGF6 (102892141): fibroblast growth factor 6 [K04358]
NCOA3 (102892705): nuclear receptor coactivator 3 isoform X1 [K11256; EC 2.3.1.48]
DLL1 (102892930): delta-like protein 1 [K06051]
FZD4 (102892989): LOW QUALITY PROTEIN: frizzled-4 [K02354]
RB1 (102893019): retinoblastoma-associated protein [K06618]
HES5 (102893116): transcription factor HES-5 [K06055]
102893208: hairy/enhancer-of-split related with YRPW motif protein 1 [K09091]
FGF8 (102893226): fibroblast growth factor 8 isoform X4 [K04358]
FGF4 (102893244): fibroblast growth factor 4 [K04358]
RAF1 (102893439): RAF proto-oncogene serine/threonine-protein kinase isoform X1 [K04366; EC 2.7.11.1]
EGFR (102893495): epidermal growth factor receptor [K04361; EC 2.7.10.1]
CDKN1A (102894049): cyclin-dependent kinase inhibitor 1 [K06625]
SP1 (102894100): transcription factor Sp1 isoform X1 [K04684]
FGF18 (102894115): fibroblast growth factor 18 [K04358]
FZD10 (102894135): frizzled-10 [K02842]
FGF1 (102894192): fibroblast growth factor 1 isoform X1 [K18496]
CDK4 (102894222): cyclin-dependent kinase 4 [K02089; EC 2.7.11.22]
FGF17 (102894279): fibroblast growth factor 17 isoform X1 [K04358]
SHC1 (102894443): LOW QUALITY PROTEIN: SHC-transforming protein 1 [K06279]
LRP5 (102894479): low-density lipoprotein receptor-related protein 5 [K03068]
NFKB2 (102894780): nuclear factor NF-kappa-B p100 subunit isoform X1 [K04469]
E2F1 (102895276): transcription factor E2F1 [K17454]
MAPK1 (102895390): mitogen-activated protein kinase 1 [K04371; EC 2.7.11.24]
HEYL (102895448): hairy/enhancer-of-split related with YRPW motif-like protein [K09091]
NOTCH4 (102895453): neurogenic locus notch homolog protein 4 [K20996]
DVL3 (102895469): segment polarity protein dishevelled homolog DVL-3 isoform X1 [K02353]
MYC (102895524): myc proto-oncogene protein [K04377]
KRAS (102895590): GTPase KRas isoform X1 [K07827]
FZD1 (102895634): frizzled-1 [K02432]
FGF5 (102895642): fibroblast growth factor 5 [K04358]
WNT3A (102895795): protein Wnt-3a [K00312]
FGF10 (102895922): fibroblast growth factor 10 [K04358]
KIT (102895969): mast/stem cell growth factor receptor Kit [K05091; EC 2.7.10.1]
BRCA1 (102895982): breast cancer type 1 susceptibility protein isoform X1 [K10605; EC 2.3.2.27]
JUN (102896121): transcription factor AP-1 [K04448]
HRAS (102896270): GTPase HRas isoform X3 [K02833]
CDK6 (102896272): cyclin-dependent kinase 6 [K02091; EC 2.7.11.22]
TNFSF11 (102896284): tumor necrosis factor ligand superfamily member 11 [K05473]
102896339: frequently rearranged in advanced T-cell lymphomas 1 [K03069]
WNT8A (102896480): protein Wnt-8a [K00714]
BRCA2 (102896802): breast cancer type 2 susceptibility protein [K08775]
FGF22 (102896895): fibroblast growth factor 22 [K04358]
MAP2K1 (102897122): dual specificity mitogen-activated protein kinase kinase 1 isoform X1 [K04368; EC 2.7.12.2]
WNT7B (102898026): protein Wnt-7b isoform X1 [K00572]
AKT2 (102898305): LOW QUALITY PROTEIN: RAC-beta serine/threonine-protein kinase [K04456; EC 2.7.11.1]
NOTCH3 (102898799): neurogenic locus notch homolog protein 3 [K20995]
FGFR1 (102898943): fibroblast growth factor receptor 1 isoform X9 [K04362; EC 2.7.10.1]
FGF2 (107196088): fibroblast growth factor 2 [K18497]

Compounds on the reference map, across all species:
Progesterone; Estradiol-17beta; Phosphatidylinositol-3,4,5-trisphosphate

Diseases:
Breast cancer (H00031)

Related pathways:
Homologous recombination; MAPK signaling pathway; Cell cycle; p53 signaling pathway; PI3K-Akt signaling pathway; Wnt signaling pathway; Notch signaling pathway; Estrogen signaling pathway
